# RNA biosynthesis > RNA polymerase II-dependent transcription > transcription co-activation > MEDIATOR complex > regulatory kinase module

Organism: Coffea canephora
Source: MapMan bin assignment (PLAZA 5.0)

RNA biosynthesis > RNA polymerase II-dependent transcription > transcription co-activation > MEDIATOR complex > regulatory kinase module > component MED12 (1):
- Cc02_g38020

RNA biosynthesis > RNA polymerase II-dependent transcription > transcription co-activation > MEDIATOR complex > regulatory kinase module > component MED13 (1):
Cc01_g00030

RNA biosynthesis > RNA polymerase II-dependent transcription > transcription co-activation > MEDIATOR complex > regulatory kinase module > component CDK8 (1):
Cc07_g19430

RNA biosynthesis > RNA polymerase II-dependent transcription > transcription co-activation > MEDIATOR complex > regulatory kinase module > component CycC (1):
Cc01_g16560

Identifier: 15.3.4.4.4
Parent bin: RNA biosynthesis > RNA polymerase II-dependent transcription > transcription co-activation > MEDIATOR complex
Child terms with annotated genes: RNA biosynthesis > RNA polymerase II-dependent transcription > transcription co-activation > MEDIATOR complex > regulatory kinase module > component MED12 (1); RNA biosynthesis > RNA polymerase II-dependent transcription > transcription co-activation > MEDIATOR complex > regulatory kinase module > component MED13 (1); RNA biosynthesis > RNA polymerase II-dependent transcription > transcription co-activation > MEDIATOR complex > regulatory kinase module > component CDK8 (1); RNA biosynthesis > RNA polymerase II-dependent transcription > transcription co-activation > MEDIATOR complex > regulatory kinase module > component CycC (1)
